Mismatch repair - Bremerella volcania
KEGG pathway bvo03430
Organism: Bremerella volcania (Prokaryotes > Bacteria > Planctomycetota > Bremerella)
The steps and any description are KEGG's general ones. This genome's genes are matched to them by orthology.
Class: Genetic Information Processing > Replication and repair

DNA mismatch repair (MMR) is a highly conserved biological pathway that plays a key role in maintaining genomic stability. MMR corrects DNA mismatches generated during DNA replication, thereby preventing mutations from becoming permanent in dividing cells. MMR also suppresses homologous recombination and was recently shown to play a role in DNA damage signaling. Defects in MMR are associated with genome-wide instability, predisposition to certain types of cancer including HNPCC, resistance to certain chemotherapeutic agents, and abnormalities in meiosis and sterility in mammalian systems. The Escherichia coli MMR pathway has been extensively studied and is well characterized. In E. coli, the mismatch-activated MutS-MutL-ATP complex licenses MutH to incise the nearest unmethylated GATC sequence. UvrD and an exonuclease generate a gap. This gap is filled by pol III and DNA ligase. The GATC sites are then methylated by Dam. Several human MMR proteins have been identified based on their homology to E. coli MMR proteins. These include human homologs of MutS and MutL. Although E. coli MutS and MutL proteins are homodimers, human MutS and MutL homologs are heterodimers. The role of hemimethylated dGATC sites as a signal for strand discrimination is not conserved from E. coli to human. Human MMR is presumed to be nick-directed in vivo, and is thought to discriminate daughter and template strands using a strand-specific nick.

Genes
  mutS (Pan97_34730): DNA mismatch repair protein MutS [K03555]
  mutL (Pan97_15200): DNA mismatch repair protein MutL [K03572]
  pcrA (Pan97_33440): ATP-dependent DNA helicase PcrA [K03657; EC 5.6.2.4]
  uvrD1 (Pan97_41120): ATP-dependent DNA helicase UvrD1 [K03657; EC 5.6.2.4]
  xseA (Pan97_19280): Exodeoxyribonuclease 7 large subunit [K03601; EC 3.1.11.6]
  xseB (Pan97_19290): Exodeoxyribonuclease 7 small subunit [K03602; EC 3.1.11.6]
  recJ (Pan97_07640): Single-stranded-DNA-specific exonuclease RecJ [K07462; EC 3.1.-.-]
  ssb (Pan97_44530): Single-stranded DNA-binding protein [K03111]
  dnaE (Pan97_51000): DNA polymerase III subunit alpha [K02337; EC 2.7.7.7]
  dnaN (Pan97_00020): DNA polymerase III subunit beta [K02338; EC 2.7.7.7]
  dnaX_1 (Pan97_24240): DNA polymerase III subunit tau [K02343; EC 2.7.7.7]
  Pan97_13300: DNA polymerase III subunit delta [K02340; EC 2.7.7.7]
  dnaX_2 (Pan97_41320): DNA polymerase III subunit tau [K02341; EC 2.7.7.7]
  ligA (Pan97_43900): DNA ligase [K01972; EC 6.5.1.2]
